One subsystem of Corynebacterium-Pseudopelargi (paromita98/RECONSTRUCTION-OF-GENOME-SCALE-METABOLIC-MODEL), a genome-scale metabolic model of Corynebacterium pseudopelargi: 3 reactions and 5 genes.

reaction | equation | compartment | EC | gene rule | PMID
3-oxoadipate:NAD+ oxidoreductase | H+ + NADH + Maleylacetate → NAD + 3-Oxoadipate | cytosol | 1.3.1.32 | NZ_CP033898_1_149872_148388 or NZ_CP033898_1_1668525_1667101 or NZ_CP033898_1_1733882_1732407 or NZ_CP033898_1_1740717_1742171 or NZ_CP033898_1_743720_742254 | -
3-oxoadipate:NADP+ oxidoreductase | H+ + NADPH + Maleylacetate → NADP + 3-Oxoadipate | cytosol | 1.3.1.32 | NZ_CP033898_1_149872_148388 or NZ_CP033898_1_1668525_1667101 or NZ_CP033898_1_1733882_1732407 or NZ_CP033898_1_1740717_1742171 or NZ_CP033898_1_743720_742254 | -
maleylacetate reductase | H+ + NADH + 5-Methylmaleylacetate → NAD + 2-Methyl-3-oxoadipate | cytosol | 1.3.1.32 | NZ_CP033898_1_149872_148388 or NZ_CP033898_1_1668525_1667101 or NZ_CP033898_1_1733882_1732407 or NZ_CP033898_1_1740717_1742171 or NZ_CP033898_1_743720_742254 | -

Subsystem: 2,4,6-trichlorophenol degradation